Pathway: Sulfur metabolism - Dissulfurispira thermophila
KEGG pathway dtp00920
Organism: Dissulfurispira thermophila (Prokaryotes > Bacteria > Nitrospirota > Dissulfurispira)
The steps and any description are KEGG's general ones. This genome's genes are matched to them by orthology.
Class: Metabolism > Energy metabolism

[Dissimilatory sulfate reduction, sulfate => H2S (module M00596, complete in this genome)]
Step 1: Sulfate <=> Adenylyl sulfate. ATP + Sulfate <=> Diphosphate + Adenylyl sulfate (R00529, EC 2.7.7.4). Catalysed by sulfate adenylyltransferase: sat (JZK55_21820).
Step 2: Adenylyl sulfate <=> Sulfite. AMP + Sulfite + FAD <=> Adenylyl sulfate + FADH2 (R08553, EC 1.8.99.2). Catalysed by adenylylsulfate reductase, subunit A: aprA (JZK55_21800); adenylylsulfate reductase, subunit B: aprB (JZK55_21810).
Step 3: Sulfite <=> Protein-trisulfide. Protein-trisulfide + NAD+ + 3 H2O <=> Protein dithiol + Sulfite + NADH + H+ (R00861, EC 1.8.1.22). Catalysed by dissimilatory sulfite reductase alpha subunit: dsrA (JZK55_23480); dissimilatory sulfite reductase beta subunit: dsrB (JZK55_23470).
Step 4: Protein-trisulfide <=> Hydrogen sulfide. Hydrogen sulfide + Protein dithiol + 2 p-Benzoquinone <=> Protein-trisulfide + 2 Hydroquinone (R13227, EC 1.8.5.10). Catalysed by [DsrC]-trisulfide reductase subunit M: JZK55_23410; [DsrC]-trisulfide reductase subunit K: JZK55_23400; [DsrC]-trisulfide reductase subunit J: JZK55_23390; [DsrC]-trisulfide reductase subunit O: JZK55_23380; [DsrC]-trisulfide reductase subunit P: JZK55_23370.

[Further reactions]
Adenylyl sulfate => 3'-Phosphoadenylyl sulfate. ATP + Adenylyl sulfate <=> ADP + 3'-Phosphoadenylyl sulfate (R00509, EC 2.7.1.25). Catalysed by adenylylsulfate kinase: cysC (JZK55_01310).
O-Acetyl-L-serine + Hydrogen sulfide => L-Cysteine. O-Acetyl-L-serine + Hydrogen sulfide <=> L-Cysteine + Acetate (R00897, EC 2.5.1.47). Catalysed by cysteine synthase: JZK55_19100.
3'-Phosphoadenylyl sulfate => Adenylyl sulfate. 3'-Phosphoadenylyl sulfate + H2O <=> Adenylyl sulfate + Orthophosphate (R00508, EC 3.1.3.7). Catalysed by bifunctional oligoribonuclease and PAP phosphatase NrnA: JZK55_04810.
Thiosulfate => Sulfite. Thiosulfate + Cyanide ion <=> Sulfite + Thiocyanate (R01931, EC 2.8.1.1). Catalysed by thiosulfate/3-mercaptopyruvate sulfurtransferase: JZK55_20010.
Tetrathionate => Thiosulfate. Tetrathionate + 2 e- <=> 2 Thiosulfate (R10150). Catalysed by tetrathionate reductase subunit B: JZK55_11400.
Trithionate + HO- + NAD+ + 2 H2O <=> 3 HSO3- + NADH + H+ (R00295, EC 1.8.1.22). Catalysed by dissimilatory sulfite reductase alpha subunit: dsrA; dissimilatory sulfite reductase beta subunit: dsrB.

[Modules complete in this genome]
Dissimilatory sulfate reduction, sulfate => H2S (M00596)
